AGORA2 Corynebacterium jeikeium Cj30184 10: Peptide metabolism
Organism: Corynebacterium jeikeium Cj30184 10
18 reactions and 7 genes.

1. Hydrolysis of L-alanyl-L-aspartate, EC 3.4.11.23
   L-alanyl-L-aspartate + H2O <=> L-alanine + L-aspartate  (cytosol)
   Genes: (JQ45_RS05520 or JQ45_RS02915) or (JQ45_RS06570 or JQ45_RS05405) or (JQ45_RS07815 or JQ45_RS10750) or JQ45_RS03255

2. Hydrolysis of L-alanyl-L-glutamine, EC 3.4.11.23
   L-alanyl-L-glutamine + H2O <=> L-alanine + L-glutamine  (cytosol)
   Genes: (JQ45_RS05520 or JQ45_RS02915) or (JQ45_RS05405 or JQ45_RS06570) or (JQ45_RS07815 or JQ45_RS10750) or JQ45_RS03255

3. Hydrolysis of L-alanyl-L-glutamate, EC 3.4.11.23
   L-alanyl-L-glutamate + H2O <=> L-alanine + L-glutamate  (cytosol)
   Genes: (JQ45_RS02915 or JQ45_RS05520) or (JQ45_RS05405 or JQ45_RS06570) or (JQ45_RS07815 or JQ45_RS10750) or JQ45_RS03255

4. Hydrolysis of L-alanylglycine, EC 3.4.11.23
   L-alanylglycine + H2O <=> L-alanine + Glycine  (cytosol)
   Genes: (JQ45_RS05520 or JQ45_RS02915) or (JQ45_RS06570 or JQ45_RS05405) or (JQ45_RS07815 or JQ45_RS10750) or JQ45_RS03255

5. Hydrolysis of L-alanyl-L-histidine, EC 3.4.11.23
   L-alanyl-L-histidine + H2O <=> L-alanine + L-histidine  (cytosol)
   Genes: (JQ45_RS02915 or JQ45_RS05520) or (JQ45_RS06570 or JQ45_RS05405) or (JQ45_RS10750 or JQ45_RS07815) or JQ45_RS03255

6. Hydrolysis of L-alanyl-L-leucine, EC 3.4.11.23
   L-alanyl-L-leucine + H2O <=> L-alanine + L-leucine  (cytosol)
   Genes: (JQ45_RS02915 or JQ45_RS05520) or (JQ45_RS06570 or JQ45_RS05405) or (JQ45_RS07815 or JQ45_RS10750) or JQ45_RS03255

7. Hydrolysis of L-alanyl-L-threonine, EC 3.4.11.23
   L-alanyl-L-threonine + H2O <=> L-alanine + L-threonine  (cytosol)
   Genes: (JQ45_RS02915 or JQ45_RS05520) or (JQ45_RS06570 or JQ45_RS05405) or (JQ45_RS10750 or JQ45_RS07815) or JQ45_RS03255

8. Hydrolysis of L-methionyl-L-alanine, EC 3.4.11.23
   H2O + L-methionyl-L-alanine <=> L-alanine + L-methionine  (cytosol)
   Genes: (JQ45_RS05520 or JQ45_RS02915) or (JQ45_RS05405 or JQ45_RS06570) or (JQ45_RS07815 or JQ45_RS10750) or JQ45_RS03255

9. Hydrolysis of Glycyl-L-methionine, EC 3.4.11.23
   Glycyl-L-methionine + H2O <=> Glycine + L-methionine  (cytosol)
   Genes: (JQ45_RS05520 or JQ45_RS02915) or (JQ45_RS06570 or JQ45_RS05405) or (JQ45_RS07815 or JQ45_RS10750) or JQ45_RS03255

10. Hydrolysis of Glycyl-L-asparagine, EC 3.4.11.23
   Glycyl-L-asparagine + H2O <=> L-asparagine + Glycine  (cytosol)
   Genes: (JQ45_RS05520 or JQ45_RS02915) or (JQ45_RS06570 or JQ45_RS05405) or (JQ45_RS10750 or JQ45_RS07815) or JQ45_RS03255

11. Hydrolysis of Glycyl-L-aspartate, EC 3.4.11.23
   Glycyl-L-aspartate + H2O <=> L-aspartate + Glycine  (cytosol)
   Genes: (JQ45_RS05520 or JQ45_RS02915) or (JQ45_RS05405 or JQ45_RS06570) or (JQ45_RS10750 or JQ45_RS07815) or JQ45_RS03255

12. Hydrolysis of Glycyl-L-glutamine, EC 3.4.11.23
   Glycyl-L-glutamine + H2O <=> L-glutamine + Glycine  (cytosol)
   Genes: (JQ45_RS02915 or JQ45_RS05520) or (JQ45_RS05405 or JQ45_RS06570) or (JQ45_RS10750 or JQ45_RS07815) or JQ45_RS03255

13. Hydrolysis of Glycyl-L-glutamate, EC 3.4.11.23
   Glycyl-L-glutamate + H2O <=> L-glutamate + Glycine  (cytosol)
   Genes: (JQ45_RS05520 or JQ45_RS02915) or (JQ45_RS06570 or JQ45_RS05405) or (JQ45_RS10750 or JQ45_RS07815) or JQ45_RS03255

14. Hydrolysis of Glycylleucine, EC 3.4.11.2
   Glycylleucine + H2O <=> Glycine + L-leucine  (cytosol)
   Genes: (JQ45_RS05520 or JQ45_RS02915) or (JQ45_RS05405 or JQ45_RS06570) or (JQ45_RS10750 or JQ45_RS07815) or JQ45_RS03255

15. Hydrolysis of Glycylphenylalanine, EC 3.4.11.2
   Glycylphenylalanine + H2O <=> Glycine + L-phenylalanine  (cytosol)
   Genes: (JQ45_RS02915 or JQ45_RS05520) or (JQ45_RS06570 or JQ45_RS05405) or (JQ45_RS07815 or JQ45_RS10750) or JQ45_RS03255

16. Hydrolysis of Prolylglycine, EC 3.4.13.18
   Glycylproline + H2O <=> Glycine + L-proline  (cytosol)
   Genes: (JQ45_RS02915 or JQ45_RS05520) or (JQ45_RS05405 or JQ45_RS06570) or (JQ45_RS10750 or JQ45_RS07815) or JQ45_RS03255

17. Hydrolysis of Glycyl-L-tyrosine, EC 3.4.11.23
   Glycyl-L-tyrosine + H2O <=> Glycine + L-tyrosine  (cytosol)
   Genes: (JQ45_RS05520 or JQ45_RS02915) or (JQ45_RS05405 or JQ45_RS06570) or (JQ45_RS10750 or JQ45_RS07815) or JQ45_RS03255

18. Gly-Cys aminopeptidase
   Gly-Cys + H2O => L-cysteine + Glycine  (cytosol)
   Genes: (JQ45_RS02915 or JQ45_RS05520) or (JQ45_RS06570 or JQ45_RS05405) or (JQ45_RS07815 or JQ45_RS10750) or JQ45_RS03255